MapMan bin: Cell cycle organisation > germline development > embryogenesis > regulatory factor (GEX3)
Species: Sorghum bicolor
Database: MapMan bin assignment (PLAZA 5.0)
Identifier: 13.7.4.2
Parent bin: Cell cycle organisation > germline development > embryogenesis

Genes assigned to this bin (1):
- LOC8082218 (protein GAMETE EXPRESSED 3)
